One CAZy family.
Mechanism: Retaining e
Clan: GH-A
3D Structure Status: ( β / α ) 8 barrel
Catalytic Nucleophile/Base: Glu (experimental)
Catalytic Proton Donor: Glu (experimental)

Activities (name, then the residues and bonds around the reacting bond, then the reactant):
EC 3.2.1.31: b-glucuronidase [bDGlcpA 1,X alcohol H2O
Characterized enzymes:
[RG-II] bimodular β-L-arabinofuranosidase / β-glucuronidase (cleaves L-Araf-β-1,2-L-Rha) (BT0996; BT_0996), EC 3.2.1.31 - Bacteroides thetaiotaomicron VPI-5482; GenBank AAO76103.1; UniProt Q8A921

This is Glycoside Hydrolase family GH2_8.